Organism: Oryza sativa Japonica Group
Source: MapMan bin assignment (MapMan store resource 541)

Genes assigned to this bin (2):
- LOC4333746 (ferredoxin C 2, chloroplastic)
- LOC4333624 (ferredoxin C 1, chloroplastic)

MapMan bin: Photosynthesis > photophosphorylation > linear electron flow > ferredoxin electron carrier activities > ferredoxin (FdC) targeted to non-NADP reduction
Identifier: 1.1.5.1.2
Parent bin: Photosynthesis > photophosphorylation > linear electron flow > ferredoxin electron carrier activities
